Viral life cycle - HIV-1 - Rhodococcus coprophilus
KEGG pathway rcr03250
Organism: Rhodococcus coprophilus (Prokaryotes > Bacteria > Actinomycetota > Rhodococcus)
Projected from a reference pathway through KEGG orthologs, so not all of it need apply to this organism.
Class: Genetic Information Processing > Information processing in viruses

Genes:
- ppiA (NCTC10994_02592): peptidylprolyl isomerase [K03767; EC 5.2.1.8]
